MapMan bin: Protein translocation > chloroplast > inner envelope TIC translocation system > TOC-TIC interconnecting protein (Tic236)
Species: Selaginella moellendorffii
Database: MapMan bin assignment (PLAZA 5.0)
Identifier: 23.1.3.7
Parent bin: Protein translocation > chloroplast > inner envelope TIC translocation system

Genes assigned to this bin (1):
- SMO347G0057
